# DNA damage response > homologous recombination repair (HR) > Smc5-Smc6 complex > NSE1-NSE3-NSE4 subcomplex > component *(NSE3)

Organism: Solanum tuberosum
Source: MapMan bin assignment (Mercator4 v7, UniTato)

Genes assigned to this bin (2):
- Soltu.DM.10G008760
- Soltu.DM.10G008790

Identifier: 13.4.4.2.3
Parent bin: DNA damage response > homologous recombination repair (HR) > Smc5-Smc6 complex > NSE1-NSE3-NSE4 subcomplex
